L-leucine biosynthesis in Roseinatronobacter monicus

Class: Amino-acid biosynthesis. Proteins placed by automatic annotation (unreviewed entries).

Sub-pathway: L-leucine from 3-methyl-2-oxobutanoate
Step 1 of 4: 2-isopropylmalate synthase (EC 2.3.3.13). Genes: leuA (BD293_1341, A0A543KCB1)
  3-methyl-2-oxobutanoate + acetyl-CoA + H2O = (2S)-2-isopropylmalate + CoA + H(+) [RHEA:21524]
Step 2 of 4: 3-isopropylmalate dehydratase (EC 4.2.1.33). Genes: leuD (BD293_3666, A0A543KIT3), leuC (BD293_3665, A0A543KIT5)
  (2R,3S)-3-isopropylmalate = (2S)-2-isopropylmalate [RHEA:32287]
Step 3 of 4: 3-isopropylmalate dehydrogenase (EC 1.1.1.85). Genes: leuB (BD293_0292, A0A543K9G6)
  (2R,3S)-3-isopropylmalate + NAD(+) = 4-methyl-2-oxopentanoate + CO2 + NADH [RHEA:32271]
Step 4 of 4: branched-chain-amino-acid transaminase (EC 2.6.1.42). Genes: ilvE (BD293_3465, A0A543KIC2)
  L-leucine + 2-oxoglutarate = 4-methyl-2-oxopentanoate + L-glutamate [RHEA:18321]
  L-valine + 2-oxoglutarate = 3-methyl-2-oxobutanoate + L-glutamate [RHEA:24813]
  L-isoleucine + 2-oxoglutarate = (S)-3-methyl-2-oxopentanoate + L-glutamate [RHEA:24801]
